Organism: Crotophaga sulcirostris. Proteins placed by automatic annotation (unreviewed entries).

Sub-pathway: CTP from cytidine
Step 1 of 3: uridine/cytidine kinase (EC 2.7.1.48). Genes: Uckl1_0 (CROSUL_R04640, A0A7K5HNK7), Uck2 (CROSUL_R04810, A0A7K5I2D8)
  uridine + ATP = UMP + ADP + H(+) [RHEA:16825]
  cytidine + ATP = CMP + ADP + H(+) [RHEA:24674]
Step 1 of 3: uridine/cytidine kinase (EC 2.7.1.48). Genes: Uck1 (CROSUL_R11369, A0A7K5HXA1)
  cytidine + ATP = CMP + ADP + H(+) [RHEA:24674]
  uridine + ATP = UMP + ADP + H(+) [RHEA:16825]

Pathway: CTP biosynthesis via salvage pathway (pyrimidine metabolism) in Crotophaga sulcirostris.
